Transport, Outer Membrane Porin in Halomonas chromatireducens AGD 8 3
Subsystem of EMBL GEMs Halomonas chromatireducens AGD 8 3, a genome-scale metabolic model of Halomonas chromatireducens AGD 8 3. It holds 150 reactions and 5 genes.
The model file names no subsystems; reactions are grouped by the subsystem or pathway that their identifiers have in BiGG, VMH, KEGG or MetaCyc, so a group may be only a fragment of its pathway.

reaction | equation | compartment | EC | gene rule | PMID
3hoxpactex: 3 hydroxyphenylacetic acid transport via diffusion extracellular to periplasm | 3 Hydroxyphenylacetic acid [extracellular space] <-> 3 Hydroxyphenylacetic acid [periplasm] | several | - | WP_066452204.1 or WP_083517395.1 | -
3HPPtex: 3-hydroxypropionate transport via diffusion (extracellular to periplasm) | 3-Hydroxypropanoate [extracellular space] <-> 3-Hydroxypropanoate [periplasm] | several | - | WP_083517395.1 | -
3PEPTtex: LalaDgluMdap (tripeptide) transport via diffusion (extracellular to periplasm) | L-alanine-D-glutamate-meso-2,6-diaminoheptanedioate [extracellular space] <-> L-alanine-D-glutamate-meso-2,6-diaminoheptanedioate [periplasm] | several | - | WP_083517395.1 | -
4PEPTtex: LalaDgluMdapDala (pentapeptide) transport via diffusion (extracellular to periplasm) | L-alanine-D-glutamate-meso-2,6-diaminoheptanedioate-D-alanine [extracellular space] <-> L-alanine-D-glutamate-meso-2,6-diaminoheptanedioate-D-alanine [periplasm] | several | - | WP_083517395.1 | -
ABUTtex: 4-aminobutyrate transport via diffusion (extracellular to periplasm) | 4-Aminobutanoate [extracellular space] <-> 4-Aminobutanoate [periplasm] | several | - | WP_083517395.1 | -
ACACtex: Acetoacetate transport via diffusion (extracellular to periplasm) | Acetoacetate [extracellular space] <-> Acetoacetate [periplasm] | several | - | WP_083517395.1 | -
ACALDtex: Acetaldehyde transport via diffusion (extracellular to periplasm) | Acetaldehyde [extracellular space] <-> Acetaldehyde [periplasm] | several | - | WP_083517395.1 | -
ACSERtex: O-Acetyl-L-serine transport via diffusion (extracellular to periplasm) | O-Acetyl-L-serine [extracellular space] <-> O-Acetyl-L-serine [periplasm] | several | - | WP_083517395.1 | -
ACtex: Acetate transport via diffusion (extracellular to periplasm) | Acetate [extracellular space] <-> Acetate [periplasm] | several | - | WP_083517384.1 or WP_083517395.1 | -
ADEtex: Adenine transport via diffusion (extracellular to periplasm) | Adenine [extracellular space] <-> Adenine [periplasm] | several | - | WP_083517395.1 | -
AGMtex: Agmatine transport via diffusion (extracellular to periplasm) | Agmatine [extracellular space] <-> Agmatine [periplasm] | several | - | WP_083517395.1 | -
ALAALAtex: D-alanyl-D-alanine (DalaDala) transport via diffusion (extracellular to periplasm) | D-Alanyl-D-alanine [extracellular space] <-> D-Alanyl-D-alanine [periplasm] | several | - | WP_083517395.1 | -
ALAtex: L-alanine transport via diffusion (extracellular to periplasm) | L-Alanine [extracellular space] <-> L-Alanine [periplasm] | several | - | WP_083517395.1 | -
ANHGMtex: GlcNAc-anhMurNAc transport via diffusion (extracellular to periplasm) | N-Acetyl-D-glucosamine(anhydrous)N-Acetylmuramic acid [extracellular space] <-> N-Acetyl-D-glucosamine(anhydrous)N-Acetylmuramic acid [periplasm] | several | - | WP_083517395.1 | -
ARBtex: L-arabinose transport via diffusion (extracellular to periplasm) | L-Arabinose [extracellular space] <-> L-Arabinose [periplasm] | several | - | WP_083517395.1 | -
ARGtex: L-arginine transport via diffusion (extracellular to periplasm) | L-Arginine [extracellular space] <-> L-Arginine [periplasm] | several | - | WP_083517395.1 | -
ASNtex: L-asparagine transport via diffusion (extracellular to periplasm) | L-Asparagine [extracellular space] <-> L-Asparagine [periplasm] | several | - | WP_083517395.1 | -
ASO3tex: Arsenite transport via diffusion (extracellular to periplasm) | Arsenite [extracellular space] <-> Arsenite [periplasm] | several | - | WP_083517395.1 | -
ASPtex: L-aspartate transport via diffusion (extracellular to periplasm) | L-Aspartate [extracellular space] <-> L-Aspartate [periplasm] | several | - | WP_083517395.1 | -
BUTtex: Butyrate transport via diffusion (extracellular to periplasm) | Butyrate (n-C4:0) [extracellular space] <-> Butyrate (n-C4:0) [periplasm] | several | - | WP_083517384.1 or WP_083517395.1 | -
CA2tex: Calcium (Ca+2) transport via diffusion (extracellular to periplasm) | Calcium [extracellular space] <-> Calcium [periplasm] | several | 3.6.3.8 | WP_083517384.1 or WP_083517395.1 | -
CGLYtex: L-Cysteinylglycine transport via diffusion (extracellular to periplasm) | Cys-Gly [extracellular space] <-> Cys-Gly [periplasm] | several | - | WP_083517395.1 | -
CHLtex: Choline transport via diffusion (extracellular to periplasm) | Choline [extracellular space] <-> Choline [periplasm] | several | - | WP_083517395.1 | -
CHTBStex: Chitobiose transport via diffusion (extracellular to periplasm) | N,N'-diacetylchitobiose [extracellular space] <-> N,N'-diacetylchitobiose [periplasm] | several | - | WP_083517395.1 | -
CLBtex: Cellobiose transport transport via diffusion extracellular to periplasm | Cellobiose [extracellular space] <-> Cellobiose [periplasm] | several | - | WP_066452204.1 or WP_083517395.1 | -
CLBtpp: Cellobiose transport via permease | Cellobiose [periplasm] -> Cellobiose [cytosol] | several | - | - | -
CLtex: Chloride (Cl-1) transport via diffusion (extracellular to periplasm) | Chloride [extracellular space] <-> Chloride [periplasm] | several | - | WP_083517384.1 or WP_083517395.1 | -
CMPtex: CMP transport via diffusion (extracellular to periplasm) | CMP [extracellular space] <-> CMP [periplasm] | several | - | WP_083517395.1 | -
CMtex: Chloramphenicol transport via diffusion (extracellular to periplasm) | Chloramphenicol [extracellular space] <-> Chloramphenicol [periplasm] | several | - | WP_083517395.1 | -
CO2tex: CO2 transport via diffusion (extracellular to periplasm) | CO2 [extracellular space] <-> CO2 [periplasm] | several | - | WP_083517384.1 or WP_083517395.1 | -
CU2tex: Copper (Cu+2) transport via diffusion (extracellular to periplasm) | Cu2+ [extracellular space] <-> Cu2+ [periplasm] | several | - | WP_083517384.1 or WP_083517395.1 | -
CYNTtex: Cyanate transport via diffusion (extracellular to periplasm) | Cyanate [extracellular space] <-> Cyanate [periplasm] | several | - | WP_083517395.1 | -
CYStex: L-cysteine transport via diffusion (extracellular to periplasm) | L-Cysteine [extracellular space] <-> L-Cysteine [periplasm] | several | - | WP_083517395.1 | -
CYTDtex: Cytidine transport via diffusion (extracellular to periplasm) | Cytidine [extracellular space] <-> Cytidine [periplasm] | several | - | WP_083517395.1 | -
DALAtex: D-Alanine transport via diffusion (extracellular to periplasm) | D-Alanine [extracellular space] <-> D-Alanine [periplasm] | several | - | WP_083517395.1 | -
DARBtex: D-arabinose transport via diffusion (extracellular to periplasm) | D Arabinose [extracellular space] <-> D Arabinose [periplasm] | several | - | WP_066452204.1 or WP_083517395.1 | -
DCAtex: Decanoate transport via diffusion (extracellular to periplasm) | Decanoate (n-C10:0) [extracellular space] <-> Decanoate (n-C10:0) [periplasm] | several | - | WP_083517395.1 | -
D_LACtex: D-lactate transport via diffusion (extracellular to periplasm) | D-Lactate [extracellular space] <-> D-Lactate [periplasm] | several | - | WP_083517395.1 | -
DMSOtex: Dimethyl sulfoxide transport via diffusion (extracellular to periplasm) | Dimethyl sulfoxide [extracellular space] <-> Dimethyl sulfoxide [periplasm] | several | - | WP_083517395.1 | -
DMStex: Dimethyl sulfide transport via diffusion (extracellular to periplasm) | Dimethyl sulfide [extracellular space] <-> Dimethyl sulfide [periplasm] | several | - | WP_083517395.1 | -
DOXRBCNtex: Doxorubicin transport via diffusion (extracellular to periplasm) | Doxorubicin [extracellular space] <-> Doxorubicin [periplasm] | several | - | WP_083517395.1 | -
ETOHtex: Ethanol transport via diffusion (extracellular to periplasm) | Ethanol [extracellular space] <-> Ethanol [periplasm] | several | - | WP_083517384.1 or WP_083517395.1 | -
F6Ptex: Fructose 6-phosphate transport via diffusion (extracellular to periplasm) | D-Fructose 6-phosphate [extracellular space] <-> D-Fructose 6-phosphate [periplasm] | several | - | WP_083517395.1 | -
FALDtex: Formaldehyde transport via diffusion (extracellular to periplasm) | Formaldehyde [extracellular space] <-> Formaldehyde [periplasm] | several | - | WP_083517395.1 | -
FE2tex: Iron (II) transport via diffusion (extracellular to periplasm) | Fe2+ [extracellular space] <-> Fe2+ [periplasm] | several | - | WP_083517384.1 or WP_083517395.1 | -
FORtex: Formate transport via diffusion (extracellular to periplasm) | Formate [extracellular space] <-> Formate [periplasm] | several | - | WP_083517384.1 or WP_083517395.1 | -
FRUtex: D-fructose transport via diffusion (extracellular to periplasm) | D-Fructose [extracellular space] <-> D-Fructose [periplasm] | several | - | WP_083517395.1 | -
FUMtex: Fumarate transport via diffusion (extracellular to periplasm) | Fumarate [extracellular space] <-> Fumarate [periplasm] | several | - | WP_083517395.1 | -
FUSAtex: Fusidic acid transport via diffusion (extracellular to periplasm) | Fusidic acid [extracellular space] <-> Fusidic acid [periplasm] | several | - | WP_083517395.1 | -
G3PCtex: Glycero-3-phosphocholine transport via diffusion (extracellular to periplasm) | Sn-Glycero-3-phosphocholine [extracellular space] <-> Sn-Glycero-3-phosphocholine [periplasm] | several | - | WP_083517395.1 | -
G3PEtex: Glycero-3-phosphoethanolamine transport via diffusion (extracellular to periplasm) | Sn-Glycero-3-phosphoethanolamine [extracellular space] <-> Sn-Glycero-3-phosphoethanolamine [periplasm] | several | - | WP_083517395.1 | -
G3PGtex: Glycerophoglycerol transport via diffusion (extracellular to periplasm) | Glycerophosphoglycerol [extracellular space] <-> Glycerophosphoglycerol [periplasm] | several | - | WP_083517395.1 | -
G3PItex: Glycero-3-phospho-1-inositol transport via diffusion (extracellular to periplasm) | Sn-Glycero-3-phospho-1-inositol [extracellular space] <-> Sn-Glycero-3-phospho-1-inositol [periplasm] | several | - | WP_083517395.1 | -
G3PStex: Glycerophosphserine transport via diffusion (extracellular to periplasm) | Glycerophosphoserine [extracellular space] <-> Glycerophosphoserine [periplasm] | several | - | WP_083517395.1 | -
GAL1Ptex: D-galactose 1-phosphate transport via diffusion (extracellular to periplasm) | Alpha-D-Galactose 1-phosphate [extracellular space] <-> Alpha-D-Galactose 1-phosphate [periplasm] | several | - | WP_083517395.1 | -
GALCTNtex: D-galactonate transport via diffusion (extracellular to periplasm) | D-Galactonate [extracellular space] <-> D-Galactonate [periplasm] | several | - | WP_083517395.1 | -
GALtex: D-galactose transport via diffusion (extracellular to periplasm) | D-Galactose [extracellular space] <-> D-Galactose [periplasm] | several | - | WP_083517395.1 | -
GLCNtex: D-gluconate transport via diffusion (extracellular to periplasm) | D-Gluconate [extracellular space] <-> D-Gluconate [periplasm] | several | - | WP_083517395.1 | -
GLCRtex: D-glucarate transport via diffusion (extracellular to periplasm) | D-Glucarate [extracellular space] <-> D-Glucarate [periplasm] | several | - | WP_083517395.1 | -
GLCtex: Glucose transport via diffusion (extracellular to periplasm) | D-Glucose [extracellular space] <-> D-Glucose [periplasm] | several | - | WP_083517395.1 | -
GLCUR1Ptex: D-glucuronate 1-phosphate transport via diffusion (extracellular to periplasm) | D-Glucuronate 1-phosphate [extracellular space] <-> D-Glucuronate 1-phosphate [periplasm] | several | - | WP_083517395.1 | -
GLCURtex: D-glucuronat transport via diffusion (extracellular to periplasm) | D-Glucuronate [extracellular space] <-> D-Glucuronate [periplasm] | several | - | WP_083517384.1 or WP_083517395.1 | -
GLNtex: L-glutamine transport via diffusion (extracellular to periplasm) | L-Glutamine [extracellular space] <-> L-Glutamine [periplasm] | several | - | WP_083517395.1 | -
GLUtex: L-glutamate transport via diffusion (extracellular to periplasm) | L-Glutamate [extracellular space] <-> L-Glutamate [periplasm] | several | - | WP_083517395.1 | -
GLYBtex: Glycine betaine transport via diffusion (extracellular to periplasm) | Glycine betaine [extracellular space] <-> Glycine betaine [periplasm] | several | - | WP_083517395.1 | -
GLYC2Ptex: Glycerol-2-phosphate transport via diffusion (extracellular to periplasm) | Glycerol 2-phosphate [extracellular space] <-> Glycerol 2-phosphate [periplasm] | several | - | WP_083517395.1 | -
GLYC3Ptex: Glycerol-3-phosphate transport via diffusion (extracellular to periplasm) | Glycerol 3-phosphate [extracellular space] <-> Glycerol 3-phosphate [periplasm] | several | - | WP_083517395.1 | -
GLYCLTtex: Glycolate transport via diffusion (extracellular to periplasm) | Glycolate [extracellular space] <-> Glycolate [periplasm] | several | - | WP_083517395.1 | -
GLYCtex: Glycerol transport via diffusion (extracellular to periplasm) | Glycerol [extracellular space] <-> Glycerol [periplasm] | several | - | WP_083517384.1 or WP_083517395.1 | -
GLYtex: Glycine transport via diffusion (extracellular to periplasm) | Glycine [extracellular space] <-> Glycine [periplasm] | several | - | WP_083517395.1 | -
GTHRDtex: Glutathione transport via diffusion (extracellular to periplasm) | Reduced glutathione [extracellular space] <-> Reduced glutathione [periplasm] | several | - | WP_083517395.1 | -
H2O2tex: Hydrogen peroxide transport via diffusion (external) | Hydrogen peroxide [extracellular space] <-> Hydrogen peroxide [periplasm] | several | - | WP_083517395.1 | -
H2Otex: H2O transport via diffusion (extracellular to periplasm) | H2O [extracellular space] <-> H2O [periplasm] | several | - | WP_066448280.1 or WP_083517384.1 or WP_083517395.1 (can also be spontaneous) | -
H2Stex: H2s transport via diffusion (extracellular to periplasm) | Hydrogen sulfide [extracellular space] <-> Hydrogen sulfide [periplasm] | several | - | WP_083517395.1 | -
H2tex: Hydrogen transport via diffusion (extracellular to periplasm) | H2 [extracellular space] <-> H2 [periplasm] | several | - | WP_083517384.1 or WP_083517395.1 | -
HCINNMtex: 3-hydroxycinnamic acid transport via diffusion (extracellular to periplasm) | 3-hydroxycinnamic acid [extracellular space] <-> 3-hydroxycinnamic acid [periplasm] | several | - | WP_083517395.1 | -
HIStex: L-histidine transport via diffusion (extracellular to periplasm) | L-Histidine [extracellular space] <-> L-Histidine [periplasm] | several | - | WP_083517395.1 | -
HOMtex: L-homoserine transport via diffusion (extracellular to periplasm) | L-Homoserine [extracellular space] <-> L-Homoserine [periplasm] | several | - | WP_083517395.1 | -
HPPPNtex: 3-(3-hydroxyphenyl)propionate transport via diffusion (extracellular to periplasm) | 3-(3-hydroxy-phenyl)propionate [extracellular space] <-> 3-(3-hydroxy-phenyl)propionate [periplasm] | several | - | WP_083517395.1 | -
Htex: Proton transport via diffusion (extracellular to periplasm) | H+ [extracellular space] <-> H+ [periplasm] | several | - | WP_083517384.1 or WP_083517395.1 | -
HXAtex: Hexanoate transport via diffusion (extracellular to periplasm) | Hexanoate (n-C6:0) [extracellular space] <-> Hexanoate (n-C6:0) [periplasm] | several | - | WP_083517395.1 | -
HYXNtex: Hypoxanthine transport via diffusion (extracellular to periplasm) | Hypoxanthine [extracellular space] <-> Hypoxanthine [periplasm] | several | - | WP_083517384.1 or WP_083517395.1 | -
ILEtex: L-isoleucine transport via diffusion (extracellular to periplasm) | L-Isoleucine [extracellular space] <-> L-Isoleucine [periplasm] | several | - | WP_083517384.1 or WP_083517395.1 | -
INDOLEtex: Indole transport via diffusion (extracellular to periplasm) | Indole [extracellular space] <-> Indole [periplasm] | several | - | WP_083517395.1 | -
INSTtex: Inositol transport via diffusion (extracellular to periplasm) | Myo-Inositol [extracellular space] <-> Myo-Inositol [periplasm] | several | - | WP_083517395.1 | -
Ktex: Potassium transport via diffusion (extracellular to periplasm) | Potassium [extracellular space] <-> Potassium [periplasm] | several | - | WP_083517384.1 or WP_083517395.1 | -
LCTStex: Lactose transport via diffusion (extracellular to periplasm) | Lactose [extracellular space] <-> Lactose [periplasm] | several | - | WP_083517395.1 | -
LEUtex: L-leucine transport via diffusion (extracellular to periplasm) | L-Leucine [extracellular space] <-> L-Leucine [periplasm] | several | - | WP_083517384.1 or WP_083517395.1 | -
L_LACtex: L-lactate transport via diffusion (extracellular to periplasm) | L-Lactate [extracellular space] <-> L-Lactate [periplasm] | several | - | WP_083517395.1 | -
LYStex: L-lysine transport via diffusion (extracellular to periplasm) | L-Lysine [extracellular space] <-> L-Lysine [periplasm] | several | - | WP_083517384.1 or WP_083517395.1 | -
MALDtex: D-Malate transport via diffusion (extracellular to periplasm) | D-Malate [extracellular space] <-> D-Malate [periplasm] | several | - | WP_083517395.1 | -
MALtex: Malate transport via diffusion (extracellular to periplasm) | L-Malate [extracellular space] <-> L-Malate [periplasm] | several | - | WP_083517395.1 | -
MELIBtex: Melibiose transport via diffusion (extracellular to periplasm) | Melibiose [extracellular space] <-> Melibiose [periplasm] | several | - | WP_083517395.1 | -
MEOHtex: Methanol transport via diffusion (extracellular to periplasm) | Methanol [extracellular space] <-> Methanol [periplasm] | several | - | WP_083517384.1 or WP_083517395.1 | -
METtex: L-methionine transport via diffusion (extracellular to periplasm) | L-Methionine [extracellular space] <-> L-Methionine [periplasm] | several | - | WP_083517395.1 | -
MG2tex: Magnesium (Mg+2) transport via diffusion (extracellular to periplasm) | Magnesium [extracellular space] <-> Magnesium [periplasm] | several | - | WP_083517384.1 or WP_083517395.1 | -
MINCYCtex: Minocycline transport via diffusion (extracellular to periplasm) | Minocycline [extracellular space] <-> Minocycline [periplasm] | several | - | WP_083517395.1 | -
MNtex: Manganese (Mn+2) transport via diffusion (extracellular to periplasm) | Mn2+ [extracellular space] <-> Mn2+ [periplasm] | several | - | WP_083517384.1 or WP_083517395.1 | -
MOBDtex: Molybdate transport via diffusion (extracellular to periplasm) | Molybdate [extracellular space] <-> Molybdate [periplasm] | several | - | WP_083517384.1 or WP_083517395.1 | -
N2Otex: Nitrious oxide transport via diffusion (extracellular to periplasm) | Nitrous oxide [extracellular space] <-> Nitrous oxide [periplasm] | several | - | WP_083517395.1 | -
NACtex: Nicotinic acid transport via diffusion (extracellular to periplasm) | Nicotinate [extracellular space] <-> Nicotinate [periplasm] | several | - | WP_083517395.1 | -
NAtex: Sodium transport via diffusion (extracellular to periplasm) | Sodium [extracellular space] <-> Sodium [periplasm] | several | - | WP_083517384.1 or WP_083517395.1 | -
NH4tex: Ammonia transport via diffusion (extracellular to periplasm) | Ammonium [extracellular space] <-> Ammonium [periplasm] | several | - | WP_083517384.1 or WP_083517395.1 (can also be spontaneous) | -
NI2tex: Nickel transport via diffusion (extracellular to periplasm) | Nickel [extracellular space] <-> Nickel [periplasm] | several | - | WP_083517384.1 or WP_083517395.1 | -
NMNtex: NMN transport via diffusion (extracellular to periplasm) | NMN [extracellular space] <-> NMN [periplasm] | several | - | WP_083517395.1 | -
NO2tex: Nitrite transport via diffusion (extracellular to periplasm) | Nitrite [extracellular space] <-> Nitrite [periplasm] | several | - | WP_083517384.1 or WP_083517395.1 | -
NO3tex: Nitrate transport via diffusion (extracellular to periplasm) | Nitrate [extracellular space] <-> Nitrate [periplasm] | several | - | WP_083517384.1 or WP_083517395.1 | -
NOtex: Nitric oxide transport via diffusion (extracellular to periplasm) | Nitric oxide [extracellular space] <-> Nitric oxide [periplasm] | several | - | WP_083517395.1 | -
O2tex: Oxygen transport via diffusion (extracellular to periplasm) | O2 [extracellular space] <-> O2 [periplasm] | several | - | WP_083517395.1 | -
OCTAtex: Octanoate transport via diffusion (extracellular to periplasm) | Octanoate (n-C8:0) [extracellular space] <-> Octanoate (n-C8:0) [periplasm] | several | - | WP_083517395.1 | -
ORNtex: Ornithine transport via diffusion (extracellular to periplasm) | Ornithine [extracellular space] <-> Ornithine [periplasm] | several | - | WP_083517395.1 | -
PACALDtex: Phenethylacetaldehyde transport via diffusion (extracellular to periplasm) | Phenylacetaldehyde [extracellular space] <-> Phenylacetaldehyde [periplasm] | several | - | WP_083517395.1 | -
PEAMNtex: Phenethylamine transport via diffusion (extracellular to periplasm) | Phenethylamine [extracellular space] <-> Phenethylamine [periplasm] | several | - | WP_083517395.1 | -
PItex: Phosphate transport via diffusion (extracellular to periplasm) | Phosphate [extracellular space] <-> Phosphate [periplasm] | several | - | WP_083517384.1 or WP_083517395.1 | -
PPAtex: Propionate transport via diffusion | Propionate (n-C3:0) [extracellular space] <-> Propionate (n-C3:0) [periplasm] | several | - | WP_083517384.1 or WP_083517395.1 | -
PPTtex: Phosphonate transport via diffusion (extracellular to periplasm) | Phosphonate [extracellular space] <-> Phosphonate [periplasm] | several | - | WP_083517395.1 | -
PROGLYtex: L-Prolinylglycine transport via diffusion (extracellular to periplasm) | L-Prolinylglycine [extracellular space] <-> L-Prolinylglycine [periplasm] | several | - | WP_083517395.1 | -
PROtex: L-proline transport via diffusion (extracellular to periplasm) | L-Proline [extracellular space] <-> L-Proline [periplasm] | several | - | WP_083517395.1 | -
PTRCtex: Putrescine transport via diffusion (extracellular to periplasm) | Putrescine [extracellular space] <-> Putrescine [periplasm] | several | - | WP_083517395.1 | -
PYDAMtex: Pyridoxamine transport via diffusion (extracellular) | Pyridoxamine [extracellular space] <-> Pyridoxamine [periplasm] | several | - | WP_083517395.1 | -
PYDXNtex: Pyridoxine transport via diffusion (extracellular) | Pyridoxine [extracellular space] <-> Pyridoxine [periplasm] | several | - | WP_083517395.1 | -
PYRtex: Pyruvate transport via diffusion (extracellular to periplasm) | Pyruvate [extracellular space] <-> Pyruvate [periplasm] | several | - | WP_083517384.1 or WP_083517395.1 | -
QUIN2tex: Quinate transport via diffusion (extracellular to periplasm) | Quinate [extracellular space] <-> Quinate [periplasm] | several | - | WP_083517395.1 | -
RAFFtex: Raffinose transport transport via diffusion extracellular to periplasm | Raffinose [extracellular space] <-> Raffinose [periplasm] | several | - | WP_066452204.1 or WP_083517395.1 | -
RIBtex: Ribose transport via diffusion (extracellular to periplasm) | D-Ribose [extracellular space] <-> D-Ribose [periplasm] | several | - | WP_083517395.1 | -
SERtex: L-serine transport via diffusion (extracellular to periplasm) | L-Serine [extracellular space] <-> L-Serine [periplasm] | several | - | WP_083517395.1 | -
SO3tex: Sulfite transport via diffusion (extracellular to periplasm) | Sulfite [extracellular space] <-> Sulfite [periplasm] | several | - | WP_083517384.1 or WP_083517395.1 | -
SO4tex: Sulfate transport via diffusion (extracellular to periplasm) | Sulfate [extracellular space] <-> Sulfate [periplasm] | several | - | WP_083517384.1 or WP_083517395.1 | -
SPMDtex: Spermidine transport via diffusion (extracellular to periplasm) | Spermidine [extracellular space] <-> Spermidine [periplasm] | several | - | WP_083517395.1 | -
SUCCtex: Succinate transport via diffusion (extracellular to periplasm) | Succinate [extracellular space] <-> Succinate [periplasm] | several | - | WP_083517395.1 | -
SUCRtex: Sucrose transport transport via diffusion (extracellular to periplasm) | Sucrose [extracellular space] <-> Sucrose [periplasm] | several | - | WP_066448920.1 or WP_083517395.1 | -
SUCtpp: Sucrose transport via permease | Sucrose [periplasm] -> Sucrose [cytosol] | several | - | - | -
TARTRDtex: D-tartrate transport via diffusion (extracellular to periplasm) | D-tartrate [extracellular space] <-> D-tartrate [periplasm] | several | - | WP_083517395.1 | -
TARTRtex: Tartrate transport via diffusion (extracellular to periplasm) | L-tartrate [extracellular space] <-> L-tartrate [periplasm] | several | - | WP_083517395.1 | -
TAURtex: Taurine transport via diffusion (extracellular to periplasm) | Taurine [extracellular space] <-> Taurine [periplasm] | several | - | WP_083517384.1 or WP_083517395.1 | -
THMDtex: Thymidine transport via diffusion (extracellular to periplasm) | Thymidine [extracellular space] <-> Thymidine [periplasm] | several | - | WP_083517395.1 | -
THRtex: L-threonine transport via diffusion (extracellular to periplasm) | L-Threonine [extracellular space] <-> L-Threonine [periplasm] | several | - | WP_083517395.1 | -
TMAOtex: Trimethylamine N-oxide transport via diffusion (extracellular to periplasm) | Trimethylamine N-oxide [extracellular space] <-> Trimethylamine N-oxide [periplasm] | several | - | WP_083517395.1 | -
TMAtex: Trimethylamine transport via diffusion (extracellular to periplasm) | Trimethylamine [extracellular space] <-> Trimethylamine [periplasm] | several | - | WP_083517395.1 | -
TREtex: Trehalose transport via diffusion (extracellular to periplasm) | Trehalose [extracellular space] <-> Trehalose [periplasm] | several | - | WP_083517395.1 | -
TSULtex: Thiosulfate transport via diffusion (extracellular to periplasm) | Thiosulfate [extracellular space] <-> Thiosulfate [periplasm] | several | - | WP_083517384.1 or WP_083517395.1 | -
TTRCYCtex: Tetracycline transport via diffusion (extracellular to periplasm) | Tetracycline [extracellular space] <-> Tetracycline [periplasm] | several | - | WP_083517395.1 | -
TYRtex: L-tyrosine transport via diffusion (extracellular to periplasm) | L-Tyrosine [extracellular space] <-> L-Tyrosine [periplasm] | several | - | WP_083517395.1 | -
UDPGALtex: UDPgalactose transport via diffusion (extracellular to periplasm) | UDPgalactose [extracellular space] <-> UDPgalactose [periplasm] | several | - | WP_083517395.1 | -
UMPtex: UMP transport via diffusion (extracellular to periplasm) | UMP [extracellular space] <-> UMP [periplasm] | several | - | WP_083517395.1 | -
UREAtex: Urea transport via diffusion (extracellular to periplasm) | Urea [extracellular space] <-> Urea [periplasm] | several | - | WP_083517395.1 | -
VALtex: L-valine transport via diffusion (extracellular to periplasm) | L-Valine [extracellular space] <-> L-Valine [periplasm] | several | - | WP_083517384.1 or WP_083517395.1 | -
XANtex: Xanthine transport via diffusion (extracellular to periplasm) | Xanthine [extracellular space] <-> Xanthine [periplasm] | several | - | WP_083517395.1 | -
XTSNtex: Xanthosine transport via diffusion (extracellular to periplasm) | Xanthosine [extracellular space] <-> Xanthosine [periplasm] | several | - | WP_083517395.1 | -
Zn2tex: Zinc (Zn+2) transport via diffusion (extracellular to periplasm) | Zinc [extracellular space] <-> Zinc [periplasm] | several | - | WP_083517384.1 or WP_083517395.1 | -

Genes: WP_066452204.1, WP_083517395.1, WP_083517384.1, WP_066448280.1, WP_066448920.1